Pyrimidine metabolism - Methylophaga thalassica
KEGG pathway mtha00240
Organism: Methylophaga thalassica (Prokaryotes > Bacteria > other Gammaproteobacteria > Methylophaga)
Projected from a reference pathway through KEGG orthologs, so not all of it need apply to this organism.
Class: Metabolism > Nucleotide metabolism

## Pyrimidine deoxyribonucleotide biosynthesis, UDP => dTTP (module M00938, complete in this genome)
1. UDP => dUDP. dUDP + Thioredoxin disulfide + H2O <=> Thioredoxin + UDP (R02018, EC 1.17.4.1). Catalysed by ribonucleoside-diphosphate reductase alpha chain: VSX76_09590; ribonucleoside-diphosphate reductase beta chain: VSX76_09585.
2. dUDP <=> dUTP. ATP + dUDP <=> ADP + dUTP (R02331, EC 2.7.4.6). Catalysed by nucleoside-diphosphate kinase: ndk (VSX76_12035).
3. dUTP => dUMP. dUTP + H2O <=> dUMP + Diphosphate (R02100, EC 3.6.1.23). Catalysed by dUTP diphosphatase: dut (VSX76_04355).
4. dUMP => dTMP. dUMP + 5,10-Methylenetetrahydrofolate <=> Dihydrofolate + dTMP (R02101, EC 2.1.1.45). Catalysed by thymidylate synthase: VSX76_16140.
5. dTMP => dTDP. ATP + dTMP <=> ADP + dTDP (R02094, EC 2.7.4.9). Catalysed by dTMP kinase: tmk (VSX76_09825).
6. dTDP <=> dTTP. ATP + dTDP <=> ADP + dTTP (R02093, EC 2.7.4.6). Catalysed by nucleoside-diphosphate kinase: ndk.

## Pyrimidine ribonucleotide biosynthesis, UMP => UDP/UTP,CDP/CTP (module M00052, complete in this genome)
1. UMP <=> UDP. ATP + UMP <=> ADP + UDP (R00158, EC 2.7.4.22). Catalysed by uridylate kinase: pyrH (VSX76_05795).
2. UDP <=> UTP. ATP + UDP <=> ADP + UTP (R00156, EC 2.7.4.6). Catalysed by nucleoside-diphosphate kinase: ndk.
3. UTP => CTP. ATP + UTP + Ammonia <=> ADP + Orthophosphate + CTP (R00571, EC 6.3.4.2). Catalysed by CTP synthase: VSX76_07765. Alternatively: ATP + UTP + L-Glutamine + H2O <=> ADP + Orthophosphate + CTP + L-Glutamate (R00573, EC 6.3.4.2). Catalysed by CTP synthase: VSX76_07765.
4. CTP <=> CDP. ATP + CDP <=> ADP + CTP (R00570, EC 2.7.4.6). Catalysed by nucleoside-diphosphate kinase: ndk.

## Deoxyribonucleotide biosynthesis, ADP/GDP/CDP/UDP => dATP/dGTP/dCTP/dUTP (module M00053, complete in this genome)
1. ADP => dADP. dADP + Thioredoxin disulfide + H2O <=> Thioredoxin + ADP (R02017, EC 1.17.4.1). Catalysed by ribonucleoside-diphosphate reductase alpha chain: VSX76_09590; ribonucleoside-diphosphate reductase beta chain: VSX76_09585.
2. dADP => dATP. ATP + dADP <=> ADP + dATP (R01137, EC 2.7.4.6). Catalysed by nucleoside-diphosphate kinase: ndk.
3. New starting compound: GDP => dGDP. dGDP + Thioredoxin disulfide + H2O <=> GDP + Thioredoxin (R02019, EC 1.17.4.1). Catalysed by ribonucleoside-diphosphate reductase alpha chain: VSX76_09590; ribonucleoside-diphosphate reductase beta chain: VSX76_09585.
4. dGDP => dGTP. ATP + dGDP <=> ADP + dGTP (R01857, EC 2.7.4.6). Catalysed by nucleoside-diphosphate kinase: ndk.
5. New starting compound: CDP => dCDP. dCDP + Thioredoxin disulfide + H2O <=> Thioredoxin + CDP (R02024, EC 1.17.4.1). Catalysed by ribonucleoside-diphosphate reductase alpha chain: VSX76_09590; ribonucleoside-diphosphate reductase beta chain: VSX76_09585.
6. dCDP <=> dCTP. ATP + dCDP <=> ADP + dCTP (R02326, EC 2.7.4.6). Catalysed by nucleoside-diphosphate kinase: ndk.
7. New starting compound: UDP => dUDP. Reaction R02018 (VSX76_09590, VSX76_09585), as in step 1 of module M00938.
8. dUDP <=> dUTP. Reaction R02331 (ndk), as in step 2 of module M00938.

## De novo pyrimidine biosynthesis, glutamine (+ PRPP) => UMP (module M00051, partly present)
1. L-Glutamine => Carbamoyl phosphate. 2 ATP + L-Glutamine + HCO3- + H2O <=> 2 ADP + Orthophosphate + L-Glutamate + Carbamoyl phosphate (R00575, EC 6.3.5.5). Catalysed by carbamoyl-phosphate synthase large subunit: carB (VSX76_13430); carbamoyl-phosphate synthase small subunit: carA (VSX76_13435).
2. Carbamoyl phosphate => N-Carbamoyl-L-aspartate. Carbamoyl phosphate + L-Aspartate <=> Orthophosphate + N-Carbamoyl-L-aspartate (R01397, EC 2.1.3.2). Catalysed by aspartate carbamoyltransferase catalytic subunit: VSX76_02555.
3. N-Carbamoyl-L-aspartate <=> (S)-Dihydroorotate. (S)-Dihydroorotate + H2O <=> N-Carbamoyl-L-aspartate (R01993, EC 3.5.2.3). Catalysed by dihydroorotase: VSX76_02560, pyrC (VSX76_09635).
4. (S)-Dihydroorotate <=> Orotate. (S)-Dihydroorotate + Quinone <=> Orotate + Hydroquinone (R01868, EC 1.3.5.2). Catalysed by dihydroorotate dehydrogenase: VSX76_03605.
5. Orotate + 5-Phospho-alpha-D-ribose 1-diphosphate <=> Orotidine 5'-phosphate. Orotidine 5'-phosphate + Diphosphate <=> Orotate + 5-Phospho-alpha-D-ribose 1-diphosphate (R01870, EC 2.4.2.10). Catalysed by orotate phosphoribosyltransferase: pyrE (VSX76_15220).
6. Orotidine 5'-phosphate => UMP. Orotidine 5'-phosphate <=> UMP + CO2 (R00965, EC 4.1.1.23). Catalysed by orotidine-5'-phosphate decarboxylase: pyrF (VSX76_04700).

## Further reactions
3-Oxopropanoate => 3-Hydroxypropanoate. 3-Hydroxypropanoate + NADP+ <=> 3-Oxopropanoate + NADPH + H+ (R09289, EC 1.1.1.-). Catalysed by 3-hydroxy acid dehydrogenase / malonic semialdehyde reductase: VSX76_05925.
Uracil => UMP. UMP + Diphosphate <=> Uracil + 5-Phospho-alpha-D-ribose 1-diphosphate (R00966, EC 2.4.2.9). Catalysed by pyrimidine operon attenuation protein / uracil phosphoribosyltransferase: pyrR (VSX76_02550).
UMP => Uridine. UMP + H2O <=> Uridine + Orthophosphate (R00963, EC 3.1.3.5). Catalysed by 5'-nucleotidase: VSX76_09725; 5'/3'-nucleotidase: surE (VSX76_14355).
UMP => Uracil. UMP + H2O <=> Uracil + D-Ribose 5-phosphate (R12955, EC 3.2.2.10). Catalysed by pyrimidine/purine-5'-nucleotide nucleosidase: ppnN (VSX76_03830).
Uridine <=> Uracil. Uridine + Orthophosphate <=> Uracil + alpha-D-Ribose 1-phosphate (R01876, EC 2.4.2.2). Catalysed by purine/pyrimidine-nucleoside phosphorylase: VSX76_12500.
dUMP => dUDP. ATP + dUMP <=> ADP + dUDP (R02098, EC 2.7.4.9). Catalysed by dTMP kinase: tmk.
dUMP => Deoxyuridine. dUMP + H2O <=> Deoxyuridine + Orthophosphate (R02102, EC 3.1.3.5). Catalysed by 5'-nucleotidase: VSX76_09725; 5'/3'-nucleotidase: surE.
Deoxyuridine <=> Uracil. Deoxyuridine + Orthophosphate <=> Uracil + 2-Deoxy-D-ribose 1-phosphate (R02484, EC 2.4.2.4). Catalysed by thymidine phosphorylase: VSX76_01095, VSX76_08445.
dTMP => Thymidine. dTMP + H2O <=> Thymidine + Orthophosphate (R01569, EC 3.1.3.5). Catalysed by 5'-nucleotidase: VSX76_09725; 5'/3'-nucleotidase: surE.
dTMP => Thymine. dTMP + H2O <=> Thymine + 2-Deoxy-D-ribose 1-phosphate (R12956, EC 3.2.2.10). Catalysed by pyrimidine/purine-5'-nucleotide nucleosidase: ppnN.
Thymidine <=> Thymine + 2-Deoxy-D-ribose 1-phosphate. Thymidine + Orthophosphate <=> Thymine + 2-Deoxy-D-ribose 1-phosphate (R01570, EC 2.4.2.2, 2.4.2.4). Catalysed by thymidine phosphorylase: VSX76_01095, VSX76_08445; purine/pyrimidine-nucleoside phosphorylase: VSX76_12500.
dTTP => dTMP. dTTP + H2O <=> dTMP + Diphosphate (R11323, EC 3.6.1.-). Catalysed by nucleoside triphosphate pyrophosphatase: VSX76_06465.
UTP => UMP. UTP + H2O <=> UMP + Diphosphate (R00662, EC 3.6.1.-). Catalysed by nucleoside triphosphate pyrophosphatase: VSX76_06465; UTP pyrophosphatase: VSX76_09310.
CTP => CMP. CTP + H2O <=> CMP + Diphosphate (R00515, EC 3.6.1.-). Catalysed by nucleoside triphosphate pyrophosphatase: VSX76_06465.
CMP => Cytosine. CMP + H2O <=> Cytosine + D-Ribose 5-phosphate (R00510, EC 3.2.2.10). Catalysed by pyrimidine/purine-5'-nucleotide nucleosidase: ppnN.
Cytosine <=> Cytidine. Cytidine + Orthophosphate <=> Cytosine + alpha-D-Ribose 1-phosphate (R02296, EC 2.4.2.2). Catalysed by purine/pyrimidine-nucleoside phosphorylase: VSX76_12500.
CMP => Cytidine. CMP + H2O <=> Cytidine + Orthophosphate (R00511, EC 3.1.3.5). Catalysed by 5'-nucleotidase: VSX76_09725; 5'/3'-nucleotidase: surE.
CMP <=> CDP. ATP + CMP <=> ADP + CDP (R00512, EC 2.7.4.25). Catalysed by CMP/dCMP kinase: cmk (VSX76_06710).
dCMP => Deoxycytidine. dCMP + H2O <=> Deoxycytidine + Orthophosphate (R01664, EC 3.1.3.5). Catalysed by 5'-nucleotidase: VSX76_09725; 5'/3'-nucleotidase: surE.
dCMP <=> dCDP. ATP + dCMP <=> ADP + dCDP (R01665, EC 2.7.4.25). Catalysed by CMP/dCMP kinase: cmk.
2'-Deoxy-5-hydroxymethylcytidine-5'-diphosphate => 2'-Deoxy-5-hydroxymethylcytidine-5'-triphosphate. 2'-Deoxy-5-hydroxymethylcytidine-5'-diphosphate + ATP <=> 2'-Deoxy-5-hydroxymethylcytidine-5'-triphosphate + ADP (R00139, EC 2.7.4.6). Catalysed by nucleoside-diphosphate kinase: ndk.
dCTP => dUTP. dCTP + H2O <=> dUTP + Ammonia (R02325, EC 3.5.4.13). Catalysed by dCTP deaminase: dcd (VSX76_11305).
3'-UMP => Uridine. 3'-UMP + H2O <=> Uridine + Orthophosphate (R01877, EC 3.1.3.6). Catalysed by 5'/3'-nucleotidase: surE.
3'-CMP => Cytidine. 3'-CMP + H2O <=> Cytidine + Orthophosphate (R02370, EC 3.1.3.6). Catalysed by 5'/3'-nucleotidase: surE.

## Modules complete in this genome
Pyrimidine ribonucleotide biosynthesis, UMP => UDP/UTP,CDP/CTP (M00052)
Deoxyribonucleotide biosynthesis, ADP/GDP/CDP/UDP => dATP/dGTP/dCTP/dUTP (M00053)
Pyrimidine deoxyribonucleotide biosynthesis, UDP => dTTP (M00938)
